Glycolysis in Mameliella alba KU6B

Genome GCF_011405015.1 (Alphaproteobacteria); 10 of 18 orthologous groups present.

- Glk, Glucokinase (COG0837; EC 2.7.1.2): KU6B_RS14435 (WP_172430100.1, 319 aa)
  D-glucose + ATP = D-glucose 6-phosphate + ADP + H(+)
- Pgi, Glucose-6-phosphate isomerase (COG0166; EC 5.3.1.9): KU6B_RS15140 (WP_172430174.1, 527 aa)
  alpha-D-glucose 6-phosphate = beta-D-fructose 6-phosphate
- RbsK, 6-phosphofructokinase, ribokinase family (COG0524; EC 2.7.1.11): KU6B_RS08230 (WP_088671688.1, 308 aa), KU6B_RS13105 (WP_172429979.1, 296 aa), KU6B_RS21325 (WP_172430774.1, 632 aa), KU6B_RS23675 (WP_172431035.1, 330 aa), KU6B_RS24335 (WP_172431104.1, 299 aa), KU6B_RS25375 (WP_043140439.1, 329 aa), KU6B_RS26400 (WP_172431312.1, 290 aa)
  beta-D-fructose 6-phosphate + ATP = beta-D-fructose 1,6-bisphosphate + ADP + H(+)
- Fba, Fructose bisphosphate aldolase, class II (COG0191; EC 4.1.2.13): KU6B_RS02620 (WP_172428929.1, 344 aa)
  beta-D-fructose 1,6-bisphosphate = D-glyceraldehyde 3-phosphate + dihydroxyacetone phosphate
- Fba1, Fructose bisphosphate aldolase, class I (COG3588; EC 4.1.2.13): KU6B_RS14760 (WP_172430139.1, 300 aa)
  beta-D-fructose 1,6-bisphosphate = D-glyceraldehyde 3-phosphate + dihydroxyacetone phosphate
- TpiA, Triosephosphate isomerase (COG0149; EC 5.3.1.1): KU6B_RS02600 (WP_172428926.1, 255 aa), KU6B_RS11700 (WP_074620918.1, 250 aa)
  D-glyceraldehyde 3-phosphate = dihydroxyacetone phosphate
- GapA, Glyceraldehyde-3-phosphate dehydrogenase (COG0057; EC 1.2.1.12): KU6B_RS13460 (WP_172430004.1, 334 aa), KU6B_RS14290 (WP_172430087.1, 333 aa), KU6B_RS16045 (WP_172430276.1, 332 aa)
  D-glyceraldehyde 3-phosphate + phosphate + NAD(+) = (2R)-3-phospho-glyceroyl phosphate + NADH + H(+)
- GpmI, Phosphoglycerate mutase, BPG-independent (COG0696; EC 5.4.2.12): KU6B_RS24995 (WP_172431164.1, 501 aa)
  (2R)-2-phosphoglycerate = (2R)-3-phosphoglycerate
- Eno, Enolase (COG0148; EC 4.2.1.11): KU6B_RS14445 (WP_172430101.1, 424 aa)
  (2R)-2-phosphoglycerate = phosphoenolpyruvate + H2O
- PykF, Pyruvate kinase (COG0469; EC 2.7.1.40): KU6B_RS04190 (WP_069207998.1, 481 aa)
  pyruvate + ATP = phosphoenolpyruvate + ADP + H(+)
Not found in this genome: Hxk (COG5026), OxdD (COG2140), PfkA (COG0205), Pfk2 (COG4809), FbaB (COG1830), Pgk (COG0126), GpmA (COG0588), ApgM (COG3635)
